Cobalamine/B12 biosynthesis in Gephyromycinifex aptenodytis NJES-13

Genome GCF_012277275.1 (Actinomycetota); 20 of 24 orthologous groups present.

- CysG, Uroporphyrinogen-III C-methyltransferase (COG0007; EC 2.1.1.107): G9V96_RS00565 (WP_168581292.1, 362 aa), G9V96_RS12275 (WP_226913307.1, 548 aa)
  uroporphyrinogen III + 2 S-adenosyl-L-methionine = precorrin-2 + 2 S-adenosyl-L-homocysteine + H(+)
- CobF, Precorrin-2 methylase (COG2243; EC 2.1.1.130): G9V96_RS00500 (WP_168581283.1, 547 aa)
  precorrin-2 + S-adenosyl-L-methionine = precorrin-3A + S-adenosyl-L-homocysteine + H(+)
- CobJ, Precorrin-3B methylase (COG1010; EC 2.1.1.131): G9V96_RS00490 (WP_168581281.1, 592 aa), G9V96_RS00500 (WP_168581283.1, 547 aa)
  precorrin-3B + S-adenosyl-L-methionine = precorrin-4 + S-adenosyl-L-homocysteine + 3 H(+)
- CobM, Precorrin-4 methylase (COG2875; EC 2.1.1.133;EC 2.1.1.271): G9V96_RS00495 (WP_168581282.1, 284 aa)
  precorrin-4 + S-adenosyl-L-methionine = precorrin-5 + S-adenosyl-L-homocysteine; Co-precorrin-4 + S-adenosyl-L-methionine = Co-precorrin-5A + S-adenosyl-L-homocysteine + H(+)
- CobK, Precorrin-6x reductase (COG2099; EC 1.3.1.54): G9V96_RS00480 (WP_226913350.1, 261 aa)
  precorrin-6B + NADP(+) = precorrin-6A + NADPH + 2 H(+)
- CobL, Precorrin-6B methylase 1 (COG2241; EC 2.1.1.132): G9V96_RS00445 (WP_168581273.1, 407 aa), G9V96_RS00485 (WP_168581280.1, 430 aa)
  precorrin-6B + 2 S-adenosyl-L-methionine = precorrin-8X + 2 S-adenosyl-L-homocysteine + CO2 + 3 H(+)
- CobL, Precorrin-6B methylase 2 (COG2242; EC 2.1.1.132): G9V96_RS00445 (WP_168581273.1, 407 aa)
  precorrin-6B + 2 S-adenosyl-L-methionine = precorrin-8X + 2 S-adenosyl-L-homocysteine + CO2 + 3 H(+)
- CobH, Precorrin-8X methylmutase CbiC/CobH (COG2082; EC 5.4.99.61): G9V96_RS00505 (WP_210424427.1, 209 aa)
  precorrin-8X + 3 H(+) = hydrogenobyrinate
- CobB, Cobyrinic acid a,c-diamide synthase (COG1797; EC 6.3.5.9;EC6.3.5.11): G9V96_RS00550 (WP_168581290.1, 467 aa)
  hydrogenobyrinate + 2 L-glutamine + 2 ATP + 2 H2O = hydrogenobyrinate a,c-diamide + 2 L-glutamate + 2 ADP + 2 phosphate + 2 H(+); cob(II)yrinate + 2 L-glutamine + 2 ATP + 2 H2O = cob(II)yrinate a,c diamide + 2 L-glutamate + 2 ADP + 2 phosphate + 2 H(+)
- CobN, Cobalamin biosynthesis protein CobN, Mg-chelatase (COG1429; EC 6.6.1.2): G9V96_RS00530 (WP_168581287.1, 1302 aa), G9V96_RS09395 (WP_168582791.1, 1309 aa)
  hydrogenobyrinate a,c-diamide + Co(2+) + ATP + H2O = cob(II)yrinate a,c diamide + ADP + phosphate + 5 H(+)
- BtuR, ATP:corrinoid adenosyltransferase (COG2109; EC 2.5.1.17): G9V96_RS00545 (WP_168581289.1, 207 aa)
  (1) 2 cob(II)alamin + reduced [electron-transfer flavoprotein] + 2 ATP = 2 adenosylcob(III)alamin + 2 triphosphate + oxidized [electron-transfer flavoprotein] + 3 H(+). (2) 2 cob(II)yrinate a,c diamide + reduced [electron-transfer flavoprotein] + 2 ATP = 2 adenosylcob(III)yrinate a,c-diamide + 2 triphosphate + oxidized [electron-transfer flavoprotein] + 3 H(+)
- PduO, Cob(II)alamin adenosyltransferase (COG2096; EC 2.5.1.17): G9V96_RS13410 (WP_168583480.1, 214 aa)
  (1) 2 cob(II)alamin + reduced [electron-transfer flavoprotein] + 2 ATP = 2 adenosylcob(III)alamin + 2 triphosphate + oxidized [electron-transfer flavoprotein] + 3 H(+). (2) 2 cob(II)yrinate a,c diamide + reduced [electron-transfer flavoprotein] + 2 ATP = 2 adenosylcob(III)yrinate a,c-diamide + 2 triphosphate + oxidized [electron-transfer flavoprotein] + 3 H(+)
- CobQ, Cobyric acid synthase (COG1492; EC 6.3.5.10): G9V96_RS02465 (WP_168581618.1, 506 aa)
  adenosylcob(III)yrinate a,c-diamide + 4 L-glutamine + 4 ATP + 4 H2O = adenosylcob(III)yrate + 4 L-glutamate + 4 ADP + 4 phosphate + 4 H(+)
- CbiB, Cobalamin biosynthesis protein CobD/CbiB (COG1270; EC 6.3.1.10): G9V96_RS02470 (WP_226913394.1, 352 aa)
  (1) (R)-1-aminopropan-2-yl phosphate + adenosylcob(III)yrate + ATP = adenosylcob(III)inamide phosphate + ADP + phosphate + H(+). (2) (R)-1-aminopropan-2-ol + adenosylcob(III)yrate + ATP = adenosylcob(III)inamide + ADP + phosphate + H(+)
- CobU, Adenosyl cobinamide kinase/adenosyl cobinamide phosphate guanylyltransferase (COG2087; EC 2.7.7.62;EC 2.7.1.156): G9V96_RS02475 (WP_168581619.1, 191 aa)
  adenosylcob(III)inamide phosphate + GTP + H(+) = adenosylcob(III)inamide-GDP + diphosphate; (1) adenosylcob(III)inamide + GTP = adenosylcob(III)inamide phosphate + GDP + H(+). (2) adenosylcob(III)inamide + ATP = adenosylcob(III)inamide phosphate + ADP + H(+)
- CobS, Cobalamin synthase CobS (adenosylcobinamide-GDP ribazoletransferase) (COG0368; EC 2.7.8.26): G9V96_RS02480 (WP_210424445.1, 262 aa)
  (1) alpha-ribazole + adenosylcob(III)inamide-GDP = adenosylcob(III)alamin + GMP + H(+). (2) alpha-ribazole 5'-phosphate + adenosylcob(III)inamide-GDP = adenosylcob(III)alamin 5'-phosphate + GMP + H(+)
- CbiG, Cobalt-precorrin 5A hydrolase (COG2073; EC 3.7.1.12): G9V96_RS00490 (WP_168581281.1, 592 aa)
  Co-precorrin-5A + H2O = Co-precorrin-5B + acetaldehyde + H(+)
- CbiD, Cobalt-precorrin-5B methyltransferase (COG1903; EC 2.1.1.195): G9V96_RS00455 (WP_168581275.1, 387 aa)
  Co-precorrin-5B + S-adenosyl-L-methionine = Co-precorrin-6A + S-adenosyl-L-homocysteine
- CobT, NaMN:DMB phosphoribosyltransferase (COG2038; EC 2.4.2.21): G9V96_RS00560 (WP_226913352.1, 579 aa)
  5,6-dimethylbenzimidazole + nicotinate beta-D-ribonucleotide = alpha-ribazole 5'-phosphate + nicotinate + H(+)
- CbiZ, Adenosylcobinamide hydrolase (COG1865; EC 3.5.1.90): G9V96_RS09380 (WP_168582789.1, 393 aa)
  adenosylcob(III)inamide + H2O = (R)-1-aminopropan-2-ol + adenosylcob(III)yrate
Not found in this genome: CobT2 (COG4547), CobY (COG2266), CbiK (COG4822), SirB (COG2138)
